EMBL GEMs Thioflexothrix psekupsii D3: Glycolysis / Gluconeogenesis
Organism: Thioflexothrix psekupsii D3
19 reactions and 27 genes.
The model file names no subsystems; reactions are grouped by the subsystem or pathway that their identifiers have in BiGG, VMH, KEGG or MetaCyc, so a group may be only a fragment of its pathway.

- D-Glycerate 2-phosphate <-> H2O + Phosphoenolpyruvate in the cytosol. Enolase (EC 4.2.1.11), encoded by WP_086489555.1.
- ADP + H+ + Phosphoenolpyruvate -> ATP + Pyruvate in the cytosol. Pyruvate kinase (EC 2.7.1.40), encoded by WP_086488189.1 or WP_086489427.1.
- CoA + NAD+ + Pyruvate -> Acetyl-CoA + CO2 + NADH in the cytosol. Pyruvate dehydrogenase (EC 2.3.1.12), encoded by WP_086486711.1 and WP_086486712.1 and WP_086488053.1.
- CoA + Pyruvate + 2 Oxidized ferredoxin -> Acetyl-CoA + CO2 + H+ + 2 Reduced ferredoxin in the cytosol. Pyruvate-ferredoxin oxidoreductase (EC 1.2.7.1, 1.2.7.11), encoded by WP_086489261.1.
- ATP + H2O + Pyruvate -> AMP + 2 H+ + Phosphoenolpyruvate + Phosphate in the cytosol. Phosphoenolpyruvate synthase (EC 2.7.9.2), encoded by WP_086486908.1 or WP_086487071.1.
- GTP + Oxaloacetate -> CO2 + GDP + Phosphoenolpyruvate in the cytosol. PEPCK re (EC 4.1.1.32), encoded by WP_086488981.1.
- D-Glucose 6-phosphate <-> D-Fructose 6-phosphate in the cytosol. Glucose-6-phosphate isomerase (EC 5.3.1.9), encoded by WP_086488623.1.
- ATP + D-Fructose 6-phosphate -> ADP + D-Fructose 1,6-bisphosphate + H+ in the cytosol. Phosphofructokinase (EC 2.7.1.11), encoded by WP_086487757.1.
- D-Fructose 1,6-bisphosphate <-> Dihydroxyacetone phosphate + Glyceraldehyde 3-phosphate in the cytosol. Fructose-bisphosphate aldolase (EC 4.1.2.13), encoded by WP_086487681.1 or WP_086488188.1.
- Dihydroxyacetone phosphate <-> Glyceraldehyde 3-phosphate in the cytosol. Triose-phosphate isomerase (EC 5.3.1.1), encoded by WP_086488401.1.
- Glyceraldehyde 3-phosphate + NAD+ + Phosphate <-> 3-Phospho-D-glyceroyl phosphate + H+ + NADH in the cytosol. Glyceraldehyde-3-phosphate dehydrogenase (EC 1.2.1.59), encoded by WP_086488191.1.
- 3-Phospho-D-glycerate + ATP <-> 3-Phospho-D-glyceroyl phosphate + ADP in the cytosol. Phosphoglycerate kinase (EC 2.7.2.3), encoded by WP_086488190.1.
- D-Fructose 1,6-bisphosphate + H2O -> D-Fructose 6-phosphate + Phosphate in the cytosol. Fructose-bisphosphatase (EC 3.1.3.11), encoded by WP_086486589.1 or WP_086489509.1.
- D-Glycerate 2-phosphate <-> 3-Phospho-D-glycerate in the cytosol. Phosphoglycerate mutase (EC 5.4.2.12), encoded by WP_086487145.1 or WP_086487928.1.
- Glycogen -> Branching glycogen in the cytosol. 1,4-alpha-glucan branching enzyme (glycogen -> bglycogen) (EC 2.4.1.18), encoded by WP_086488372.1.
- Branching glycogen + Phosphate -> D-Glucose 1-phosphate in the cytosol. Glycogen phosphorylase (EC 2.4.1.1), encoded by WP_086486942.1.
- ATP + D-Glucose 1-phosphate + H+ -> ADPglucose + Diphosphate in the cytosol. Glucose-1-phosphate adenylyltransferase (EC 2.7.7.27), encoded by WP_086488283.1 or WP_086488295.1.
- ADPglucose -> ADP + Glycogen + H+ in the cytosol. Glycogen synthase (ADPGlc) (EC 2.4.1.21), encoded by WP_086488362.1.
- Glycogen + Phosphate -> D-Glucose 1-phosphate in the cytosol. Glycogen phosphorylase, encoded by WP_086486942.1 or WP_086487927.1 or WP_086488372.1.